MapMan bin: Cell wall organisation > hemicellulose > arabinogalactan > biosynthesis > beta-1,6-glucuronosyltransferase
Species: Lolium perenne
Database: MapMan bin assignment (PLAZA 5.0)
Identifier: 21.2.5.1.3
Parent bin: Cell wall organisation > hemicellulose > arabinogalactan > biosynthesis

Genes assigned to this bin (1):
- V3.Lp_chr3_0G21640
